One subsystem of EMBL GEMs Trueperella bernardiae LCDC 89 0504, a genome-scale metabolic model of Trueperella bernardiae LCDC 89 0504: 15 reactions and 12 genes.
The model file names no subsystems; reactions are grouped by the subsystem or pathway that their identifiers have in BiGG, VMH, KEGG or MetaCyc, so a group may be only a fragment of its pathway.

reaction | equation | compartment | EC | gene rule | PMID
Acetolactate synthase | H+ + 2 Pyruvate => (S)-2-Acetolactate + CO2 | cytosol | 2.2.1.6 | WP_062614194.1 and WP_062614195.1 | -
Ketol-acid reductoisomerase (2,3-dihydroxy-3-methylbutanoate) | (R)-2,3-Dihydroxy-3-methylbutanoate + NADP+ <=> (S)-2-Acetolactate + H+ + NADPH | cytosol | 1.1.1.86 | ilvC | -
Dihydroxy-acid dehydratase (2,3-dihydroxy-3-methylbutanoate) | (R)-2,3-Dihydroxy-3-methylbutanoate => 3-Methyl-2-oxobutanoate + H2O | cytosol | 4.2.1.9 | WP_082661247.1 | -
2-isopropylmalate synthase | 3-Methyl-2-oxobutanoate + Acetyl-CoA + H2O => 3-Carboxy-3-hydroxy-4-methylpentanoate + CoA + H+ | cytosol | 2.3.3.13 | WP_062613812.1 or WP_062614200.1 | -
2-isopropylmalate hydratase | 2-Isopropylmaleate + H2O <=> 3-Carboxy-3-hydroxy-4-methylpentanoate | cytosol | 4.2.1.33 | leuC and WP_062613720.1 | -
Valine transaminase | 2-Oxoglutarate + L-Valine <=> 3-Methyl-2-oxobutanoate + L-Glutamate | cytosol | 2.6.1.6 | QPC17_RS06340 | -
Isoleucine transaminase | 2-Oxoglutarate + L-Isoleucine <=> (S)-3-Methyl-2-oxopentanoate + L-Glutamate | cytosol | 2.6.1.42 | QPC17_RS06340 | -
Leucine transaminase | 2-Oxoglutarate + L-Leucine <=> 4-Methyl-2-oxopentanoate + L-Glutamate | cytosol | 2.6.1.67 | QPC17_RS06340 | -
3-isopropylmalate dehydrogenase | 3-Carboxy-2-hydroxy-4-methylpentanoate + NAD+ => 3-Carboxy-4-methyl-2-oxopentanoate + H+ + NADH | cytosol | 1.1.1.85 | WP_062614198.1 | -
2-Oxo-4-methyl-3-carboxypentanoate decarboxylation | 3-Carboxy-4-methyl-2-oxopentanoate + H+ => 4-Methyl-2-oxopentanoate + CO2 | cytosol | 1.1.1.85 | none (spontaneous) | -
3-isopropylmalate dehydratase | 3-Carboxy-2-hydroxy-4-methylpentanoate <=> 2-Isopropylmaleate + H2O | cytosol | 4.2.1.33 | leuC and WP_062613720.1 | -
L-threonine deaminase | L-Threonine => 2-Oxobutanoate + Ammonium | cytosol | 4.3.1.19 | WP_062612366.1 or ilvA | -
2-aceto-2-hydroxybutanoate synthase | 2-Oxobutanoate + H+ + Pyruvate => (S)-2-Aceto-2-hydroxybutanoate + CO2 | cytosol | 2.2.1.6 | - | -
Ketol-acid reductoisomerase (2-Acetolactate) | (S)-2-Aceto-2-hydroxybutanoate + H+ + NADPH <=> (R)-2,3-Dihydroxy-3-methylpentanoate + NADP+ | cytosol | 1.1.1.86 | ilvC | -
Dihydroxy-acid dehydratase (2,3-dihydroxy-3-methylpentanoate) | (R)-2,3-Dihydroxy-3-methylpentanoate => (S)-3-Methyl-2-oxopentanoate + H2O | cytosol | 4.2.1.9 | WP_082661247.1 | -

Genes: WP_062614194.1, WP_062614195.1, WP_082661247.1, QPC17_RS06340, WP_062614198.1, leuC, WP_062613720.1, WP_062613812.1, WP_062614200.1, ilvC, WP_062612366.1, ilvA

Subsystem: Valine, leucine, and isoleucine metabolism